Organism: Roseimicrobium gellanilyticum. Proteins placed by automatic annotation (unreviewed entries).

Sub-pathway: UDP from UMP (UMPK route)
Step 1 of 1: UMP kinase (EC 2.7.4.22). Genes: pyrH (DES53_11070, A0A366HA49)
  UMP + ATP = UDP + ADP [RHEA:24400]

Sub-pathway: CTP from UDP
Step 2 of 2: CTP synthase (glutamine hydrolyzing) (EC 6.3.4.2). Genes: pyrG (DES53_102756, A0A366HRQ6)
  UTP + L-glutamine + ATP + H2O = CTP + L-glutamate + ADP + phosphate + 2 H(+) [RHEA:26426]
  L-glutamine + H2O = L-glutamate + NH4(+) [RHEA:15889]
  UTP + NH4(+) + ATP = CTP + ADP + phosphate + 2 H(+) [RHEA:16597]

Pathway: CTP biosynthesis via de novo pathway (pyrimidine metabolism) in Roseimicrobium gellanilyticum.
